A KEGG organism pathway
Organism: Pyrobaculum oguniense (Prokaryotes > Archaea > Thermoproteota > Pyrobaculum)
Genes are placed on KEGG's reference pathway by orthology. The organism may not use every step.

Reaction sequence 1 (genes listed for only part of it)
Step 1: GTP => 2,5-Diamino-6-(5-phospho-D-ribosylamino)pyrimidin-4(3H)-one. Reaction R00425. No gene is listed for this step.
Step 2: 2,5-Diamino-6-(5-phospho-D-ribosylamino)pyrimidin-4(3H)-one => 2,5-Diamino-6-(5-phospho-D-ribitylamino)pyrimidin-4(3H)-one. 2,5-Diamino-6-(5-phospho-D-ribosylamino)pyrimidin-4(3H)-one + NADH + H+ <=> 2,5-Diamino-6-(5-phospho-D-ribitylamino)pyrimidin-4(3H)-one + NAD+ (R09375, EC 1.1.1.302). Catalysed by 2,5-diamino-6-(ribosylamino)-4(3H)-pyrimidinone 5'-phosphate reductase: Pogu_0862. Alternatively: 2,5-Diamino-6-(5-phospho-D-ribosylamino)pyrimidin-4(3H)-one + NADPH + H+ <=> 2,5-Diamino-6-(5-phospho-D-ribitylamino)pyrimidin-4(3H)-one + NADP+ (R09376, EC 1.1.1.302). Catalysed by 2,5-diamino-6-(ribosylamino)-4(3H)-pyrimidinone 5'-phosphate reductase: Pogu_0862.
Step 3: 2,5-Diamino-6-(5-phospho-D-ribitylamino)pyrimidin-4(3H)-one => 5-Amino-6-(5'-phospho-D-ribitylamino)uracil. Reaction R09377. No gene is listed for this step.
Step 4: 5-Amino-6-(5'-phospho-D-ribitylamino)uracil => 5-Amino-6-(1-D-ribitylamino)uracil. Reaction R07280. No gene is listed for this step.
Step 5: New starting compound: D-Ribulose 5-phosphate => L-3,4-Dihydroxybutan-2-one 4-phosphate. D-Ribulose 5-phosphate <=> L-3,4-Dihydroxybutan-2-one 4-phosphate + Formate (R07281, EC 4.1.99.12). Catalysed by 3,4-dihydroxy 2-butanone 4-phosphate synthase: Pogu_0861.
Step 6: 5-Amino-6-(1-D-ribitylamino)uracil + L-3,4-Dihydroxybutan-2-one 4-phosphate => 6,7-Dimethyl-8-(D-ribityl)lumazine. 5-Amino-6-(1-D-ribitylamino)uracil + L-3,4-Dihydroxybutan-2-one 4-phosphate <=> 6,7-Dimethyl-8-(D-ribityl)lumazine + 2 H2O + Orthophosphate (R04457, EC 2.5.1.78). Catalysed by 6,7-dimethyl-8-ribityllumazine synthase: Pogu_0414.
Step 7: 6,7-Dimethyl-8-(D-ribityl)lumazine => Riboflavin. 2 6,7-Dimethyl-8-(D-ribityl)lumazine <=> Riboflavin + 5-Amino-6-(1-D-ribitylamino)uracil (R00066, EC 2.5.1.9). Catalysed by riboflavin synthase: Pogu_0041.
Step 8: Riboflavin => FMN. Reaction R00549. No gene is listed for this step.
Step 9: FMN => FAD. ATP + FMN <=> Diphosphate + FAD (R00161, EC 2.7.7.2). Catalysed by FAD synthetase: Pogu_2528.

Further reactions
GTP => 2-Amino-5-formylamino-6-(5-phospho-D-ribosylamino)pyrimidin-4(3H)-one. GTP + 3 H2O <=> 2-Amino-5-formylamino-6-(5-phospho-D-ribosylamino)pyrimidin-4(3H)-one + 2 Orthophosphate (R07306, EC 3.5.4.29). Catalysed by GTP cyclohydrolase IIa: Pogu_0863.
Riboflavin => FMN. CTP + Riboflavin <=> CDP + FMN (R08574, EC 2.7.1.161). Catalysed by riboflavin kinase, archaea type: Pogu_1517.
Dimethylallyl phosphate + Reduced FMN => Prenylated FMNH2. Dimethylallyl phosphate + Reduced FMN <=> Prenylated FMNH2 + Orthophosphate (R11225, EC 2.5.1.129). Catalysed by flavin prenyltransferase: Pogu_1742.
FMN => Reduced FMN. Reduced FMN + NADP+ <=> FMN + NADPH + H+ (R05706, EC 1.5.1.38). Catalysed by FMN reductase (NADPH): Pogu_0314.
Dimethylallyl diphosphate => Dimethylallyl phosphate. Dimethylallyl diphosphate + H2O <=> Dimethylallyl phosphate + Orthophosphate (R12896, EC 3.6.1.-). Catalysed by ADP-ribose diphosphatase: Pogu_1502, Pogu_1804.

Compounds on the reference map, across all species
FAD; GTP; FMN; D-Ribulose 5-phosphate; Dimethylallyl diphosphate; Riboflavin; Ribitol; Reduced riboflavin; 5-Amino-6-(5'-phosphoribosylamino)uracil; 2,5-Diamino-6-(5-phospho-D-ribosylamino)pyrimidin-4(3H)-one; FADH2; Prenol; Lumichrome; Reduced FMN; Dimethylbenzimidazole; 6,7-Dimethyl-8-(D-ribityl)lumazine; 5-Amino-6-(5'-phospho-D-ribitylamino)uracil; 5-Amino-6-(1-D-ribitylamino)uracil; 7-Hydroxy-6-methyl-8-ribityllumazine; L-3,4-Dihydroxybutan-2-one 4-phosphate; 2-Amino-5-formylamino-6-(5-phospho-D-ribosylamino)pyrimidin-4(3H)-one; 2,5-Diamino-6-(5-phospho-D-ribitylamino)pyrimidin-4(3H)-one; Dimethylallyl phosphate; Prenylated FMNH2

This pathway is Riboflavin metabolism - Pyrobaculum oguniense.
KEGG pathway pog00740
Class: Metabolism > Metabolism of cofactors and vitamins

Related pathways
Pentose phosphate pathway; Pentose and glucuronate interconversions; Purine metabolism; Porphyrin metabolism; Terpenoid backbone biosynthesis
